Pathway: Ascorbate and aldarate metabolism - Serratia marcescens WW4
KEGG pathway smw00053
Organism: Serratia marcescens WW4 (Prokaryotes > Bacteria > Enterobacteria > Serratia)
Derived from the reference map by orthology, which does not show that the pathway is active here.
Class: Metabolism > Carbohydrate metabolism

UDP-GlcA/GalA biosynthesis, UDP-Glc => UDP-GlcA => UDP-GalA (module M00999, complete in this genome)
(1) UDP-glucose => UDP-glucuronate. UDP-glucose + H2O + 2 NAD+ <=> UDP-glucuronate + 2 NADH + 2 H+ (R00286, EC 1.1.1.22). Catalysed by UDPglucose 6-dehydrogenase: ugd (SMWW4_v1c27210).
(2) UDP-glucuronate <=> UDP-D-galacturonate (R01385, EC 5.1.3.6). Catalysed by UDP-glucuronate 4-epimerase: SMWW4_v1c27200.

Ascorbate degradation, ascorbate => D-xylulose-5P (module M00550, partly present)
(1) Ascorbate => L-Ascorbate 6-phosphate. Protein N(pi)-phospho-L-histidine + Ascorbate <=> Protein histidine + L-Ascorbate 6-phosphate (R07671, EC 2.7.1.194). Catalysed by ascorbate PTS system EIIA or EIIAB component: ulaC (SMWW4_v1c34310); ascorbate PTS system EIIB component: SMWW4_v1c34300; ascorbate PTS system EIIC component: ulaA (SMWW4_v1c34290).
(2) L-Ascorbate 6-phosphate => 3-Dehydro-L-gulonate 6-phosphate. Reaction R07677. No gene is listed for this step.
(3) 3-Dehydro-L-gulonate 6-phosphate => L-Xylulose 5-phosphate. Reaction R07125. No gene is listed for this step.
(4) L-Xylulose 5-phosphate => L-Ribulose 5-phosphate. L-Ribulose 5-phosphate <=> L-Xylulose 5-phosphate (R03244, EC 5.1.3.22). Catalysed by L-ribulose-5-phosphate 3-epimerase: yiaR (SMWW4_v1c32930).
(5) L-Ribulose 5-phosphate <=> D-Xylulose 5-phosphate (R05850, EC 5.1.3.4). Catalysed by L-ribulose-5-phosphate 4-epimerase: SMWW4_v1c32920.

Further reactions
L-Galactose => L-Galactono-1,4-lactone. L-Galactose + NAD+ <=> L-Galactono-1,4-lactone + NADH + H+ (R07675, EC 1.1.1.122). Catalysed by D-threo-aldose 1-dehydrogenase: SMWW4_v1c46380.
2,5-Dioxopentanoate <=> 2-Oxoglutarate. 2,5-Dioxopentanoate + NADP+ + H2O <=> 2-Oxoglutarate + NADPH + H+ (R00264, EC 1.2.1.26). Catalysed by 2,5-dioxopentanoate dehydrogenase: SMWW4_v1c17850.
D-Galacturonate => D-Galactaro-1,5-lactone. D-Galacturonate + NAD+ <=> D-Galactaro-1,5-lactone + NADH + H+ (R10841, EC 1.1.1.203). Catalysed by uronate dehydrogenase: SMWW4_v1c01330.
3-Dehydro-L-gulonate => 3-Dehydro-L-gulonate 6-phosphate. 3-Dehydro-L-gulonate + ATP <=> 3-Dehydro-L-gulonate 6-phosphate + ADP (R07127, EC 2.7.1.53). Catalysed by L-xylulokinase: lyxK (SMWW4_v1c32940).

Compounds on the reference map, across all species
Pyruvate; 2-Oxoglutarate; UDP-glucose; Ascorbate; GDP-mannose; myo-Inositol; UDP-glucuronate; D-Glucuronate; D-Arabinose; D-Xylulose 5-phosphate; L-Arabinose; D-Galacturonate; 2,5-Dioxopentanoate; L-Arabinonate; D-Tagaturonate; UDP-D-galacturonate; 3-Dehydro-L-gulonate; D-Arabinono-1,4-lactone; 5-Dehydro-4-deoxy-D-glucarate; 2-Dehydro-3-deoxy-L-arabinonate; L-Gulonate; D-Glucarate; D-Arabinonate; D-Galactarate; L-Gulono-1,4-lactone; Monodehydroascorbate; L-Ribulose 5-phosphate; L-Arabinono-1,4-lactone; L-Galactono-1,4-lactone; 2-Hydroxy-3-oxopropanoate; Threonate; L-Galactose; GDP-L-galactose; D-Glucuronolactone; beta-D-Glucuronoside; 3-Dehydro-L-threonate; L-xylo-Hexulonolactone; L-Xylulose 5-phosphate; 2-Dehydro-3-deoxy-D-xylonate; 2-Dehydro-3-deoxy-D-glucarate; 1-Phospho-alpha-D-galacturonate; (4R,5S)-4,5,6-Trihydroxy-2,3-dioxohexanoate; D-Glucuronate 1-phosphate; L-Xylonate; L-Lyxonate; Dehydroascorbate; Dehydro-D-arabinono-1,4-lactone; 3-Dehydro-L-gulonate 6-phosphate; L-Gulose; L-Gulose 1-phosphate; GDP-L-gulose; beta-L-Galactose 1-phosphate; L-Galactonate; L-Ascorbate 6-phosphate; D-Galactaro-1,5-lactone; D-Galactaro-1,4-lactone; L-Galactono-1,5-lactone

Modules complete in this genome
UDP-GlcA/GalA biosynthesis, UDP-Glc => UDP-GlcA => UDP-GalA (M00999)

Related pathways
Citrate cycle (TCA cycle); Pentose and glucuronate interconversions; Fructose and mannose metabolism; Amino sugar and nucleotide sugar metabolism; Glyoxylate and dicarboxylate metabolism
